DUMP biosynthesis in Micromonospora inaquosa

Class: Pyrimidine metabolism. Proteins placed by automatic annotation (unreviewed entries).

Sub-pathway: dUMP from dCTP
Step 1 of 1: dCTP deaminase (dUMP-forming) (EC 3.5.4.30). Genes: dcd (DLJ59_24515, A0A3N9WFA0)
  dCTP + 2 H2O = dUMP + NH4(+) + diphosphate [RHEA:19205]

Sub-pathway: dUMP from dCTP (dUTP route)
Step 2 of 2: dUTP diphosphatase (EC 3.6.1.23). Genes: dut (DLJ59_08490, A0A3N9WVW8)
  dUTP + H2O = dUMP + diphosphate + H(+) [RHEA:10248]
